Oxidoreductases: acting on CH or CH2 groups (EC 1.17) in the metabolic network bigg_iCN900 of Clostridioides difficile (strain 630) (Peptoclostridium difficile)

- FORMATE-DEHYDROGENASE-NADP+-RXN (FDH6r): NADP(+) + formate <=> NADPH + CO2 [cytoplasm]. Genes: CD630_21790 or CD630_07690. EC 1.17.1.10
- Dihydrodipicolinate reductase (NADH) reversible (DHDPRx_r): NADH + H(+) + (S)-2,3-dihydrodipicolinate => NAD(+) + (S)-2,3,4,5-tetrahydrodipicolinate [cytoplasm]. Genes: CD630_32260 or CD630_32290. EC 1.17.1.8
- Dihydrodipicolinate reductase (NADPH) (DHDPRy): NADPH + H(+) + (S)-2,3-dihydrodipicolinate => NADP(+) + (S)-2,3,4,5-tetrahydrodipicolinate [cytoplasm]. Genes: CD630_32260 or CD630_32290. EC 1.17.1.8
- Hypoxanthine dehydrogenase (HXAND): NAD(+) + hypoxanthine + H2O => NADH + xanthine + H(+) [cytoplasm]. Genes: CD630_31770 or CD630_20740 or CD630_20730 or (CD630_20800 and CD630_20790 and CD630_20810) or CD630_20870 or CD630_20880 or (CD630_20990 and CD630_21010 and CD630_21000). EC 1.17.1.4
- Ribonucleoside-diphosphate reductase (ADP) (RNDR1): [thioredoxin]-disulfide + dADP + H2O <=> ADP + Thioredoxin [cytoplasm]. Genes: (CD630_29950 and CD630_29940) or CD630_12610. EC 1.17.4.1
- Ribonucleoside-diphosphate reductase (GDP) (RNDR2): GDP + Thioredoxin => [thioredoxin]-disulfide + dGDP + H2O [cytoplasm]. Genes: (CD630_29950 and CD630_29940) or CD630_12610. EC 1.17.4.1
- Ribonucleoside-diphosphate reductase (CDP) (RNDR3): CDP + Thioredoxin => [thioredoxin]-disulfide + dCDP + H2O [cytoplasm]. Genes: (CD630_29950 and CD630_29940) or CD630_12610. EC 1.17.4.1
- Ribonucleoside-diphosphate reductase (UDP) (RNDR4): UDP + Thioredoxin => [thioredoxin]-disulfide + dUDP + H2O [cytoplasm]. Genes: (CD630_29950 and CD630_29940) or CD630_12610. EC 1.17.4.1
- 1-hydroxy-2-methyl-2-(E)-butenyl 4-diphosphate reductase (ipdp) (IPDPS_syn): 1-hydroxy-2-methyl-2-(E)-butenyl 4-diphosphate + NADPH => NADP(+) + isopentenyl diphosphate + H2O [cytoplasm]. Genes: CD630_18180. EC 1.17.1.2
- 1-hydroxy-2-methyl-2-(E)-butenyl 4-diphosphate reductase (ipdp) (IPDPS): NADH + 1-hydroxy-2-methyl-2-(E)-butenyl 4-diphosphate => NAD(+) + isopentenyl diphosphate + H2O [cytoplasm]. Genes: CD630_18180. EC 1.17.1.2
- 1-hydroxy-2-methyl-2-(E)-butenyl 4-diphosphate reductase (dmpp) (DMPPS): NADH + 1-hydroxy-2-methyl-2-(E)-butenyl 4-diphosphate => dimethylallyl diphosphate + NAD(+) + H2O [cytoplasm]. Genes: CD630_18180. EC 1.17.1.2
- 1-hydroxy-2-methyl-2-(E)-butenyl 4-diphosphate reductase (dmpp) (DMPPS_syn): 1-hydroxy-2-methyl-2-(E)-butenyl 4-diphosphate + NADPH => dimethylallyl diphosphate + NADP(+) + H2O [cytoplasm]. Genes: CD630_18180. EC 1.17.1.2
- Formate dehydrogenase (FDH): NADH + CO2 <=> NAD(+) + formate [cytoplasm]. Genes: CD630_0769 and CD630_2179 and CD630_33170. EC 1.17.1.9
